One subsystem of EMBL GEMs Meiothermus chliarophilus DSM 9957, a genome-scale metabolic model of Meiothermus chliarophilus DSM 9957: 3 reactions and 3 genes.
The model file names no subsystems; reactions are grouped by the subsystem or pathway that their identifiers have in BiGG, VMH, KEGG or MetaCyc, so a group may be only a fragment of its pathway.

1. Deoxyadenosine kinase, EC 2.7.1.76
   ATP + Deoxyadenosine → ADP + DAMP + H+  (cytosol)
   Genes: WP_027894111.1

2. Deoxyguanosine kinase, EC 2.7.1.113, 2.7.1.145, 2.7.1.74
   ATP + Deoxyguanosine → ADP + DGMP + H+  (cytosol)
   Genes: WP_027894112.1

3. Nucleoside diphosphate kinase  ATPIDP, EC 2.7.4.6
   ATP + IDP → ADP + ITP  (cytosol)
   Genes: WP_027892239.1

Subsystem: Purine metabolism